Organism: Bombycilla garrulus. Proteins placed by automatic annotation (unreviewed entries).

Other members. Genes: Uba3 (BOMGAR_R13771, A0A7L1LZL0), Nae1 (BOMGAR_R11160, A0A7L1M094)

Pathway: protein neddylation (protein modification) in Bombycilla garrulus.
